Pathway: Ribosome - Chryseobacterium suipulveris
KEGG pathway csup03010
Organism: Chryseobacterium suipulveris (Prokaryotes > Bacteria > Bacteroidota > Chryseobacterium)
Derived from the reference map by orthology, which does not show that the pathway is active here.
Only part of this genome's gene assignments is listed here.
Class: Genetic Information Processing > Translation

Genes:
- rplA (MTP09_02920): large subunit ribosomal protein L1 [K02863]
- rplJ (MTP09_02925): large subunit ribosomal protein L10 [K02864]
- rplK (MTP09_02915): large subunit ribosomal protein L11 [K02867]
- rplN (MTP09_12435): large subunit ribosomal protein L14 [K02874]
- rplO (MTP09_12390): large subunit ribosomal protein L15 [K02876]
- rplP (MTP09_12450): large subunit ribosomal protein L16 [K02878]
- rplQ (MTP09_12350): large subunit ribosomal protein L17 [K02879]
- rplR (MTP09_12405): large subunit ribosomal protein L18 [K02881]
- rplT (MTP09_05445): large subunit ribosomal protein L20 [K02887]
- rplU (MTP09_13760): large subunit ribosomal protein L21 [K02888]
- rplV (MTP09_12460): large subunit ribosomal protein L22 [K02890]
- rplW (MTP09_12475): large subunit ribosomal protein L23 [K02892]
- rplX (MTP09_12430): large subunit ribosomal protein L24 [K02895]
- MTP09_00810: 50S ribosomal protein L25/general stress protein Ctc [K02897]
- rpmA (MTP09_13755): large subunit ribosomal protein L27 [K02899]
- rpmB (MTP09_11790): large subunit ribosomal protein L28 [K02902]
- rpmC (MTP09_12445): large subunit ribosomal protein L29 [K02904]
- rplC (MTP09_12485): large subunit ribosomal protein L3 [K02906]
- rpmD (MTP09_12395): large subunit ribosomal protein L30 [K02907]
- MTP09_12625: type B 50S ribosomal protein L31 [K02909]
- rpmF (MTP09_11685): large subunit ribosomal protein L32 [K02911]
- rpmG (MTP09_11785): large subunit ribosomal protein L33 [K02913]
- rpmH (MTP09_11570): large subunit ribosomal protein L34 [K02914]
- rpmI (MTP09_05450): large subunit ribosomal protein L35 [K02916]
- rpmJ (MTP09_12375): large subunit ribosomal protein L36 [K02919]
- rplD (MTP09_12480): large subunit ribosomal protein L4 [K02926]
- rplE (MTP09_12425): large subunit ribosomal protein L5 [K02931]
- rplL (MTP09_02930): large subunit ribosomal protein L7/L12 [K02935]
- rplI (MTP09_09070): large subunit ribosomal protein L9 [K02939]
- rpsA (MTP09_05520): small subunit ribosomal protein S1 [K02945]
- rpsK (MTP09_12365): small subunit ribosomal protein S11 [K02948]
- rpsL (MTP09_12510): small subunit ribosomal protein S12 [K02950]
- rpsM (MTP09_12370): small subunit ribosomal protein S13 [K02952]
- rpsN (MTP09_12420): small subunit ribosomal protein S14 [K02954]
- rpsO (MTP09_10555): small subunit ribosomal protein S15 [K02956]
- rpsQ (MTP09_12440): small subunit ribosomal protein S17 [K02961]
- rpsR (MTP09_09065): small subunit ribosomal protein S18 [K02963]
- rpsS (MTP09_12465): small subunit ribosomal protein S19 [K02965]
- rpsB (MTP09_02970): small subunit ribosomal protein S2 [K02967]
- rpsU (MTP09_02820): small subunit ribosomal protein S21 [K02970]
- rpsC (MTP09_12455): small subunit ribosomal protein S3 [K02982]
- rpsD (MTP09_12360): small subunit ribosomal protein S4 [K02986]
- rpsE (MTP09_12400): small subunit ribosomal protein S5 [K02988]
- rpsF (MTP09_09060): small subunit ribosomal protein S6 [K02990]
- rpsG (MTP09_12505): small subunit ribosomal protein S7 [K02992]
- rpsH (MTP09_12415): small subunit ribosomal protein S8 [K02994]
- rpsI (MTP09_02975): small subunit ribosomal protein S9 [K02996]
